Protein biosynthesis > aminoacyl-tRNA synthetase activities > glutamine-tRNA ligase
Tripterygium wilfordii, MapMan bin assignment (PLAZA 5.0)

Identifier: 17.2.6
Parent bin: Protein biosynthesis > aminoacyl-tRNA synthetase activities

Genes assigned to this bin (1):
- TWI79G1774
